# Tryptophan metabolism - Mycolicibacterium vaccae
KEGG pathway mvq00380
Organism: Mycolicibacterium vaccae (Prokaryotes > Bacteria > Actinomycetota > Mycolicibacterium)
Projected from a reference pathway through KEGG orthologs, so not all of it need apply to this organism.
Class: Metabolism > Amino acid metabolism

Reactions
- 2-Amino-3-carboxymuconate semialdehyde => 2-Aminomuconate semialdehyde. 2-Amino-3-carboxymuconate semialdehyde <=> 2-Aminomuconate semialdehyde + CO2 (R04323, EC 4.1.1.45). Catalysed by aminocarboxymuconate-semialdehyde decarboxylase: MYVA_3094.
- 3-Hydroxyanthranilate => Cinnavalininate. 2 3-Hydroxyanthranilate + 4 Oxygen <=> Cinnavalininate + 2 Superoxide + 2 Hydrogen peroxide + 2 H+ (R02670, EC 1.11.1.21, 1.11.1.6). Catalysed by catalase: katB (MYVA_2884), katE (MYVA_5380); catalase-peroxidase: katG (MYVA_3078), MYVA_2880.
- Indole-3-acetaldehyde => Indole-3-acetate. Indole-3-acetaldehyde + NAD+ + H2O <=> Indole-3-acetate + NADH + H+ (R02678, EC 1.2.1.3). Catalysed by aldehyde dehydrogenase (NAD+): MYVA_1905, MYVA_0102, MYVA_5039, MYVA_4771, MYVA_1655, MYVA_1795, MYVA_2144, aldA_2 (MYVA_2088), aldA1 (MYVA_3720), aldA2 (MYVA_3735), MYVA_3950, MYVA_0249, MYVA_0314.
- (Indol-3-yl)acetamide => Indole-3-acetate. (Indol-3-yl)acetamide + H2O <=> Indole-3-acetate + Ammonia (R03096, EC 3.5.1.4). Catalysed by amidase: MYVA_2132, MYVA_3387, MYVA_3648, MYVA_0904, amdA (MYVA_4459), nylA (MYVA_4933), MYVA_5751, gatA1 (MYVA_0395).
- 3-Indoleacetonitrile => Indole-3-acetate. 3-Indoleacetonitrile + 2 H2O <=> Indole-3-acetate + Ammonia (R03093, EC 3.5.5.1). Catalysed by nitrilase: MYVA_2107.
- 3-Hydroxykynurenamine => 4,8-Dihydroxyquinoline. 3-Hydroxykynurenamine + Oxygen <=> 4,8-Dihydroxyquinoline + Ammonia + Hydrogen peroxide (R04907, EC 1.4.3.4). Catalysed by monoamine oxidase: MYVA_1703, MYVA_5155, MYVA_5496.
- 2-Oxoadipate => Glutaryl-CoA. 2-Oxoadipate + CoA + NAD+ <=> Glutaryl-CoA + CO2 + NADH + H+ (R01933, EC 1.2.1.-). Catalysed by dihydrolipoyl dehydrogenase: MYVA_0630.
- Glutaryl-CoA => Crotonoyl-CoA. Glutaryl-CoA + Electron-transferring flavoprotein <=> Crotonoyl-CoA + Reduced electron-transferring flavoprotein + CO2 (R02488, EC 1.3.8.6). Catalysed by glutaryl-CoA dehydrogenase: gcdH (MYVA_2368), MYVA_1691, MYVA_4499.
- Crotonoyl-CoA => (S)-3-Hydroxybutanoyl-CoA. (S)-3-Hydroxybutanoyl-CoA <=> Crotonoyl-CoA + H2O (R03026, EC 4.2.1.17). Catalysed by enoyl-CoA hydratase: MYVA_4511, MYVA_3881, echA12 (MYVA_2638), echA17 (MYVA_1977); 3-hydroxyacyl-CoA dehydrogenase / enoyl-CoA hydratase / 3-hydroxybutyryl-CoA epimerase: MYVA_4894, MYVA_4984.
- (S)-3-Hydroxybutanoyl-CoA => Acetoacetyl-CoA. (S)-3-Hydroxybutanoyl-CoA + NAD+ <=> Acetoacetyl-CoA + NADH + H+ (R01975, EC 1.1.1.35). Catalysed by 3-hydroxyacyl-CoA dehydrogenase / enoyl-CoA hydratase / 3-hydroxybutyryl-CoA epimerase: MYVA_4894, MYVA_4984.
- Acetoacetyl-CoA => Acetyl-CoA. 2 Acetyl-CoA <=> CoA + Acetoacetyl-CoA (R00238, EC 2.3.1.9). Catalysed by acetyl-CoA C-acetyltransferase: MYVA_0265, MYVA_3006, ltp1 (MYVA_3947), MYVA_1875, MYVA_5169, fadA6_1 (MYVA_5186), MYVA_4895, MYVA_4120, MYVA_5108, MYVA_4983, pcaF (MYVA_5341), MYVA_4505, MYVA_4758, MYVA_4697.
- 5-Hydroxykynurenamine => 4,6-Dihydroxyquinoline. 5-Hydroxykynurenamine + H2O + Oxygen <=> 4,6-Dihydroxyquinoline + Ammonia + Hydrogen peroxide + H2O (R04908, EC 1.4.3.4). Catalysed by monoamine oxidase: MYVA_1703, MYVA_5155, MYVA_5496.
- Serotonin => 5-Hydroxyindoleacetaldehyde. Serotonin + H2O + Oxygen <=> 5-Hydroxyindoleacetaldehyde + Ammonia + Hydrogen peroxide (R02908, EC 1.4.3.4). Catalysed by monoamine oxidase: MYVA_1703, MYVA_5155, MYVA_5496.
- 5-Hydroxyindoleacetaldehyde => 5-Hydroxyindoleacetate. 5-Hydroxyindoleacetaldehyde + NAD+ + H2O <=> 5-Hydroxyindoleacetate + H+ + NADH (R04903, EC 1.2.1.3). Catalysed by aldehyde dehydrogenase (NAD+): MYVA_1905, MYVA_0102, MYVA_5039, MYVA_4771, MYVA_1655, MYVA_1795, MYVA_2144, aldA_2, aldA1, aldA2, MYVA_3950, MYVA_0249, MYVA_0314.
- Tryptamine => Indole-3-acetaldehyde. Tryptamine + H2O + Oxygen <=> Indole-3-acetaldehyde + Ammonia + Hydrogen peroxide (R02173, EC 1.4.3.4). Catalysed by monoamine oxidase: MYVA_1703, MYVA_5155, MYVA_5496.
